MapMan bin: Cytoskeleton organisation > plastid movement > accessory motility factor (KAC)
Species: Lactuca sativa
Database: MapMan bin assignment (PLAZA 5.0)
Identifier: 20.5.2
Parent bin: Cytoskeleton organisation > plastid movement

Genes assigned to this bin (1):
- Lsat_1_v5_gn_3_61481
